Organism: Punica granatum
Source: MapMan bin assignment (PLAZA 5.0)

Genes assigned to this bin (1):
- PGR044G1351

MapMan bin: Cellular respiration > oxidative phosphorylation > NADH dehydrogenase complex > non-core modules > alpha subcomplex > component NDUFA9
Identifier: 2.4.1.4.1.8
Parent bin: Cellular respiration > oxidative phosphorylation > NADH dehydrogenase complex > non-core modules > alpha subcomplex
